Organism: Homo sapiens

Predicted complexes listed under this subunit:
[this subunit], OAF [hu.MAP3]
[this subunit], KIRREL1 [hu.MAP3]

Subunit: FCN3